Pathway: Arginine biosynthesis - Charadrius vociferus (killdeer)
KEGG pathway cvf00220
Organism: Charadrius vociferus (killdeer) (Eukaryotes > Animals > Birds > other Neoaves)
Projected from a reference pathway through KEGG orthologs, so not all of it need apply to this organism.
Class: Metabolism > Amino acid metabolism

[Urea cycle (module M00029, complete in this genome)]
Step 1: Ammonia => Carbamoyl phosphate. 2 ATP + Ammonia + CO2 + H2O <=> 2 ADP + Orthophosphate + Carbamoyl phosphate (R00149, EC 6.3.4.16). Catalysed by carbamoyl-phosphate synthase (ammonia): CPS1 (104288744).
Step 2: Carbamoyl phosphate + L-Ornithine => L-Citrulline. Carbamoyl phosphate + L-Ornithine <=> Orthophosphate + L-Citrulline (R01398, EC 2.1.3.3). Catalysed by ornithine carbamoyltransferase: OTC (104289425).
Step 3: L-Citrulline + L-Aspartate => N-(L-Arginino)succinate. ATP + L-Citrulline + L-Aspartate <=> AMP + Diphosphate + N-(L-Arginino)succinate (R01954, EC 6.3.4.5). Catalysed by argininosuccinate synthase: ASS1 (104289146).
Step 4: N-(L-Arginino)succinate => L-Arginine + Fumarate. N-(L-Arginino)succinate <=> Fumarate + L-Arginine (R01086, EC 4.3.2.1). Catalysed by argininosuccinate lyase: ASL (104286547), 104286602.
Step 5: L-Arginine => L-Ornithine + Urea. L-Arginine + H2O <=> L-Ornithine + Urea (R00551, EC 3.5.3.1). Catalysed by arginase: ARG2 (104285106).

[Further reactions]
* Ammonia => L-Glutamine. ATP + L-Glutamate + Ammonia <=> ADP + Orthophosphate + L-Glutamine (R00253, EC 6.3.1.2). Catalysed by glutamine synthetase: GLUL (104293339), 104289065.
* N-Acetylornithine => L-Ornithine. N-Acetylornithine + H2O <=> Acetate + L-Ornithine (R00669, EC 3.5.1.14). Catalysed by aminoacylase: ACY1 (104291962).
* L-Glutamate <=> Ammonia. L-Glutamate + NAD+ + H2O <=> 2-Oxoglutarate + Ammonia + NADH + H+ (R00243, EC 1.4.1.3). Catalysed by glutamate dehydrogenase (NAD(P)+): GLUD1 (104293545), 104294043.
* L-Glutamate <=> Ammonia. L-Glutamate + NADP+ + H2O <=> 2-Oxoglutarate + Ammonia + NADPH + H+ (R00248, EC 1.4.1.3). Catalysed by glutamate dehydrogenase (NAD(P)+): GLUD1, 104294043.
* L-Arginine <=> L-Citrulline. 2 L-Arginine + 4 Oxygen + 3 NADPH + 3 H+ <=> 2 Nitric oxide + 2 L-Citrulline + 3 NADP+ + 4 H2O (R00557, EC 1.14.13.39). Catalysed by nitric-oxide synthase, brain: NOS1 (104288003); nitric-oxide synthase, inducible: NOS2 (104283292).
* L-Glutamine => Ammonia. L-Glutamine + H2O <=> L-Glutamate + Ammonia (R00256, EC 3.5.1.2). Catalysed by glutaminase: GLS (104291024).
* 2-Oxoglutarate => L-Glutamate. L-Alanine + 2-Oxoglutarate <=> Pyruvate + L-Glutamate (R00258, EC 2.6.1.2). Catalysed by alanine transaminase: GPT2 (104294453).
* 2-Oxoglutarate => L-Glutamate. L-Aspartate + 2-Oxoglutarate <=> Oxaloacetate + L-Glutamate (R00355, EC 2.6.1.1). Catalysed by aspartate aminotransferase, cytoplasmic: GOT1 (104288814); aspartate aminotransferase, mitochondrial: GOT2 (104284872).

[Modules complete in this genome]
* Urea cycle (M00029)
* Arginine biosynthesis, ornithine => arginine (M00844)
